Organism: Oryza alta
Source: MapMan bin assignment (PLAZA 5.0)

Factor (2):
GWHGAZTO019102, GWHGAZTO070710

Factor (2):
GWHGAZTO095977, GWHGAZTO049355

Ribonuclease (2):
GWHGAZTO005582, GWHGAZTO057924

Helicase (2):
GWHGAZTO072318 GWHGAZTO020685

Basal factor (1):
GWHGAZTO085181

Basal factor (2):
GWHGAZTO077301, GWHGAZTO027424

Factor (2):
GWHGAZTO034746 GWHGAZTO083653

Factor (2):
GWHGAZTO091953 GWHGAZTO044468

Factor (2):
GWHGAZTO048196, GWHGAZTO094753

CRS2-CAF factor complexes (5):
GWHGAZTO002385, GWHGAZTO002845, GWHGAZTO041334, GWHGAZTO053145, GWHGAZTO054793

MapMan bin: RNA processing > organelle machinery > pre-mRNA splicing > plastidial RNA splicing > group-II intron splicing
Identifier: 16.11.4.1.1
Parent bin: RNA processing > organelle machinery > pre-mRNA splicing > plastidial RNA splicing
Child terms with annotated genes: RNA processing > organelle machinery > pre-mRNA splicing > plastidial RNA splicing > group-II intron splicing > splicing factor (WSL4) (2); RNA processing > organelle machinery > pre-mRNA splicing > plastidial RNA splicing > group-II intron splicing > splicing factor (PBF2) (2); RNA processing > organelle machinery > pre-mRNA splicing > plastidial RNA splicing > group-II intron splicing > ribonuclease (RNC1) (2); RNA processing > organelle machinery > pre-mRNA splicing > plastidial RNA splicing > group-II intron splicing > RNA helicase (ISE2) (2); RNA processing > organelle machinery > pre-mRNA splicing > plastidial RNA splicing > group-II intron splicing > basal splicing factor (WTF1) (1); RNA processing > organelle machinery > pre-mRNA splicing > plastidial RNA splicing > group-II intron splicing > basal splicing factor (RH3) (2); RNA processing > organelle machinery > pre-mRNA splicing > plastidial RNA splicing > group-II intron splicing > splicing factor (mTERF4) (2); RNA processing > organelle machinery > pre-mRNA splicing > plastidial RNA splicing > group-II intron splicing > splicing factor (THA8) (2); RNA processing > organelle machinery > pre-mRNA splicing > plastidial RNA splicing > group-II intron splicing > splicing factor (CRS1) (2); RNA processing > organelle machinery > pre-mRNA splicing > plastidial RNA splicing > group-II intron splicing > CRS2-CAF splicing factor complexes (5)
